UMP biosynthesis via de novo pathway in Dyella marensis

Class: Pyrimidine metabolism. Proteins placed by automatic annotation (unreviewed entries).

Sub-pathway: (S)-dihydroorotate from bicarbonate
Step 1 of 3: carbamoyl-phosphate synthase (glutamine-hydrolyzing) (EC 6.3.5.5); glutaminase (EC 3.5.1.2). Genes: carA (SAMN02799615_00331, A0A1I1XP95)
  hydrogencarbonate + L-glutamine + 2 ATP + H2O = carbamoyl phosphate + L-glutamate + 2 ADP + phosphate + 2 H(+) [RHEA:18633]
  L-glutamine + H2O = L-glutamate + NH4(+) [RHEA:15889]
Step 1 of 3: carbamoyl-phosphate synthase (glutamine-hydrolyzing) (EC 6.3.5.5); carbamoyl-phosphate synthase (ammonia) (EC 6.3.4.16). Genes: carB (SAMN02799615_00330, A0A1I1XPC0)
  hydrogencarbonate + L-glutamine + 2 ATP + H2O = carbamoyl phosphate + L-glutamate + 2 ADP + phosphate + 2 H(+) [RHEA:18633]
  hydrogencarbonate + NH4(+) + 2 ATP = carbamoyl phosphate + 2 ADP + phosphate + 2 H(+) [RHEA:18029]
Step 2 of 3: aspartate carbamoyltransferase (EC 2.1.3.2). Genes: pyrB (SAMN02799615_02328, A0A1I2FLF7)
  carbamoyl phosphate + L-aspartate = N-carbamoyl-L-aspartate + phosphate + H(+) [RHEA:20013]

Sub-pathway: orotate from (S)-dihydroorotate (quinone route)
Step 1 of 1: dihydroorotate dehydrogenase (quinone) (EC 1.3.5.2). Genes: pyrD (SAMN02799615_02400, A0A1I2FUV8)
  (S)-dihydroorotate + a quinone = orotate + a quinol [RHEA:30187]

Sub-pathway: UMP from orotate
Step 1 of 2: orotate phosphoribosyltransferase (EC 2.4.2.10). Genes: pyrE (SAMN02799615_02731, A0A1I2GS61)
  orotidine 5'-phosphate + diphosphate = orotate + 5-phospho-alpha-D-ribose 1-diphosphate [RHEA:10380]
Step 2 of 2: orotidine-5'-phosphate decarboxylase (EC 4.1.1.23). Genes: pyrF (SAMN02799615_02259, A0A1I2FG76)
  orotidine 5'-phosphate + H(+) = UMP + CO2 [RHEA:11596]
